Organism: Chlorocebus sabaeus
Source: Rat Genome Database Pathway Ontology annotations
Evidence codes: ISO sequence orthology

Genes annotated directly (4):
- CYP1B1 (cytochrome P450 family 1 subfamily B member 1): ISO PMID:7744798
- CYP1A1 (cytochrome P450 family 1 subfamily A member 1): ISO PMID:12464257
- CYP1A2 (cytochrome P450 family 1 subfamily A member 2): ISO PMID:6772643
- CYP4B1 (cytochrome P450 family 4 subfamily B member 1): ISO PMID:8248926

Pathway: phase I biotransformation pathway via cytochrome P450
The major phase I biotransformation pathway for the activation of endogenous and exogenous substances carried out by members of the cytochrome P450 superfamily.
Identifier: PW:0000375
Parent terms: is a phase I biotransformation pathway
